heme a biosynthesis

Organism: Micromonas pusilla CCMP1545
Source: MpusillaCyc enzyme list, placed on PMN pathways by enzyme name (computationally predicted pathway/genome database)

Identifier: PWY-7856
Pathway class: Heme Biosynthesis
Linked pathways: protoheme -> heme b biosynthesis II (oxygen-independent) -> heme b biosynthesis I (aerobic)
Evidence in the reference record: experimental

Reactions in order:
1. protoheme + (2E,6E)-farnesyl diphosphate + H2O => ferroheme o + diphosphate (EC 2.5.1.141; HEMEOSYN-RXN)
   enzyme: heme o biosynthesis, encoded by E_GW1.8.288.1
2. ferroheme o + H2O + an oxidized electron carrier => ferroheme i + a reduced two electron carrier (RXN-18428)
   enzyme: heme a synthase, encoded by E_GW1.12.411.1
3. ferroheme i + H2O + an oxidized electron carrier => hydroxyferroheme i + a reduced two electron carrier (RXN-18430)
   enzyme: heme a synthase, encoded by E_GW1.12.411.1
4. hydroxyferroheme i => ferroheme a + H2O (RXN-18431; spontaneous)

Genes (2): E_GW1.8.288.1, E_GW1.12.411.1
